MapMan bin: Nutrient uptake > sulfur assimilation > sulfate assimilation > adenosine phosphosulfate kinase (APK)
Species: Acer truncatum
Database: MapMan bin assignment (PLAZA 5.0)
Identifier: 25.2.1.2
Parent bin: Nutrient uptake > sulfur assimilation > sulfate assimilation

Genes assigned to this bin (2):
- Atru.chr2.1388
- Atru.chr3.1006
